Organism: Capsicum annuum

Inferred computationally, by protein orthology, from the curated rice pathway; names of forms and residue numbers follow that pathway's proteins.

Steps in order:

(1) Myo-inositol oxygenase
Equation: O2 + Ins -> H2O + GlcA
Compartment: cytosol
Catalysed by: Homologues of inositol oxygenase (LOC_OS06G36560.1), inositol oxygenase activity (EC 1.13.99.1)
Where:
  Ins = myo-inositol
  GlcA = D-glucuronate
  Homologues of inositol oxygenase (LOC_OS06G36560.1) = any of T459_24342, T459_31266, LOC107851990, LOC107876100
Followed by: step 2

(2) Glucuronokinase
Equation: GlcA + ATP -> alpha-D-glucuronate 1-phosphate + ADP
Compartment: cytosol
Catalysed by: LOC107860691, glucuronokinase activity (EC 2.7.1.43)
Where:
  alpha-D-glucuronate 1-phosphate = D-glucuronate 1-phosphate
Followed by: step 3

(3) Glucuronate-1-phosphate uridylyltransferase
Equation: alpha-D-glucuronate 1-phosphate + UTP -> UDP-GlcA + PPi
Compartment: cytosol
Catalysed by: T459_12219, glucuronate-1-phosphate uridylyltransferase activity (EC 2.7.7.44)
Where:
  UDP-GlcA = UDP-alpha-D-glucuronate(3-)

Members (6): LOC107851990, LOC107860691, LOC107876100, T459_12219, T459_24342, T459_31266

Name of the pathway: UDP-D-glucuronate biosynthesis (from myo-inositol)
Plant Reactome R-CAN-1119431

Part of: Carbohydrate metabolism